Pathway: Riboflavin metabolism - Pirellulimonas nuda
KEGG pathway pnd00740
Organism: Pirellulimonas nuda (Prokaryotes > Bacteria > Planctomycetota > Pirellulimonas)
The steps and any description are KEGG's general ones. This genome's genes are matched to them by orthology.
Class: Metabolism > Metabolism of cofactors and vitamins

Riboflavin biosynthesis, plants and bacteria, GTP => riboflavin/FMN/FAD (module M00125, partly present):
Step 1: GTP => 2,5-Diamino-6-(5-phospho-D-ribosylamino)pyrimidin-4(3H)-one. GTP + 4 H2O <=> Formate + 2,5-Diamino-6-(5-phospho-D-ribosylamino)pyrimidin-4(3H)-one + 2 Orthophosphate (R00425, EC 3.5.4.25). Catalysed by 3,4-dihydroxy 2-butanone 4-phosphate synthase / GTP cyclohydrolase II: ribBA (Pla175_49890).
Step 2: 2,5-Diamino-6-(5-phospho-D-ribosylamino)pyrimidin-4(3H)-one => 5-Amino-6-(5'-phosphoribosylamino)uracil. 2,5-Diamino-6-(5-phospho-D-ribosylamino)pyrimidin-4(3H)-one + H2O <=> 5-Amino-6-(5'-phosphoribosylamino)uracil + Ammonia (R03459, EC 3.5.4.26). Catalysed by diaminohydroxyphosphoribosylaminopyrimidine deaminase / 5-amino-6-(5-phosphoribosylamino)uracil reductase: ribD (Pla175_42030).
Step 3: 5-Amino-6-(5'-phosphoribosylamino)uracil => 5-Amino-6-(5'-phospho-D-ribitylamino)uracil. 5-Amino-6-(5'-phospho-D-ribitylamino)uracil + NADP+ <=> 5-Amino-6-(5'-phosphoribosylamino)uracil + NADPH + H+ (R03458, EC 1.1.1.193). Catalysed by diaminohydroxyphosphoribosylaminopyrimidine deaminase / 5-amino-6-(5-phosphoribosylamino)uracil reductase: ribD.
Step 4: 5-Amino-6-(5'-phospho-D-ribitylamino)uracil => 5-Amino-6-(1-D-ribitylamino)uracil. Reaction R07280. No gene is listed for this step.
Step 5: New starting compound: D-Ribulose 5-phosphate => L-3,4-Dihydroxybutan-2-one 4-phosphate. D-Ribulose 5-phosphate <=> L-3,4-Dihydroxybutan-2-one 4-phosphate + Formate (R07281, EC 4.1.99.12). Catalysed by 3,4-dihydroxy 2-butanone 4-phosphate synthase / GTP cyclohydrolase II: ribBA.
Step 6: 5-Amino-6-(1-D-ribitylamino)uracil + L-3,4-Dihydroxybutan-2-one 4-phosphate => 6,7-Dimethyl-8-(D-ribityl)lumazine. 5-Amino-6-(1-D-ribitylamino)uracil + L-3,4-Dihydroxybutan-2-one 4-phosphate <=> 6,7-Dimethyl-8-(D-ribityl)lumazine + 2 H2O + Orthophosphate (R04457, EC 2.5.1.78). Catalysed by 6,7-dimethyl-8-ribityllumazine synthase: ribH (Pla175_20170).
Step 7: 6,7-Dimethyl-8-(D-ribityl)lumazine => Riboflavin. 2 6,7-Dimethyl-8-(D-ribityl)lumazine <=> Riboflavin + 5-Amino-6-(1-D-ribitylamino)uracil (R00066, EC 2.5.1.9). Catalysed by riboflavin synthase: ribE (Pla175_11520).
Step 8: Riboflavin => FMN. ATP + Riboflavin <=> ADP + FMN (R00549, EC 2.7.1.26). Catalysed by riboflavin kinase / FMN adenylyltransferase: ribF (Pla175_08170).
Step 9: FMN => FAD. ATP + FMN <=> Diphosphate + FAD (R00161, EC 2.7.7.2). Catalysed by riboflavin kinase / FMN adenylyltransferase: ribF.

Further reactions:
  Dimethylallyl phosphate + Reduced FMN => Prenylated FMNH2. Dimethylallyl phosphate + Reduced FMN <=> Prenylated FMNH2 + Orthophosphate (R11225, EC 2.5.1.129). Catalysed by flavin prenyltransferase: Pla175_15000.
  Dimethylallyl diphosphate => Dimethylallyl phosphate. Dimethylallyl diphosphate + H2O <=> Dimethylallyl phosphate + Orthophosphate (R12896, EC 3.6.1.-). Catalysed by ADP-ribose diphosphatase: nudF_1 (Pla175_37510), nudF_2 (Pla175_47970).
